MapMan bin: Cellular respiration > oxidative phosphorylation > cytochrome c > CCM cytochrome c maturation system (system I) > CcmABC complex > component CcmC
Species: Solanum lycopersicum
Database: MapMan bin assignment (MapMan store resource 539)
Identifier: 2.4.4.2.1.3
Parent bin: Cellular respiration > oxidative phosphorylation > cytochrome c > CCM cytochrome c maturation system (system I) > CcmABC complex

Genes assigned to this bin (4):
Solyc00g500242, Solyc00g500277, Solyc12g035840, yp_009430455.1
